ABC transporters - Solidesulfovibrio magneticus
KEGG pathway dma02010
Organism: Solidesulfovibrio magneticus (Prokaryotes > Bacteria > Thermodesulfobacteriota > Solidesulfovibrio)
The steps and any description are KEGG's general ones. This genome's genes are matched to them by orthology.
Class: Environmental Information Processing > Membrane transport

Interactions and regulation (reference wiring, genes placed by orthology)
  Orthophosphate is linked to the complex of pstB + pstA + pstC + DMR_37800 [pstS]/DMR_38880 [pstS] (relation type not given).
  Tungstate is linked to the complex of DMR_12530 [tupC] + DMR_12520 [tupB] (relation type not given).
  Lipopolysaccharide is linked to the complex of DMR_26190 [wzt] + DMR_26200 [wzm] (relation type not given).
  Lipo-oligosaccharide is linked to the complex of DMR_43790 [nodI] + DMR_43800 [nodJ] (relation type not given).
  Molybdate is linked to the complex of DMR_26890 [modF] + DMR_17450 [modC]/DMR_19520 [modC] + modB/DMR_19540 [modB] + modA/DMR_19530 [modA] (relation type not given).
  Lipoprotein is linked to the complex of lolD + lolC (relation type not given).
  Heme is linked to the complex of ccmA + ccmB + ccmC (relation type not given).
  L-Valine/L-Leucine/L-Isoleucine is linked to the complex of DMR_22690 [livF] + DMR_09060 [livM] + DMR_05790 [livK] group (DMR_05790 [livK], DMR_09050 [livK], DMR_12060 [livK], DMR_38970 [livK]) (relation type not given).
  Nickel(2+) is linked to the complex of nikE + nikD + nikC + nikA (relation type not given).
  Phospholipid is linked to the complex of DMR_00190 [mlaF]/DMR_32930 [mlaF] + DMR_22980 [mlaC] (relation type not given).
  Adenosine/Inosine/Uridine is linked to the complex of DMR_03200 [bmpA] + DMR_03170 [nupC] + DMR_03190 [nupA] + DMR_03180 [nupB] (relation type not given).
  Zinc cation is linked to the complex of DMR_26830 [znuC] + DMR_26820 [znuB] + DMR_26850 [znuA] (relation type not given).
  AI-2/D-Ribose/D-Xylose is linked to DMR_41560 [rbsB] (relation type not given).
  Cobalt ion is linked to the complex of cbiQ + cbiM + cbiO (relation type not given).
  Nickel is linked to the complex of cbiQ + cbiM + cbiO (relation type not given).
  Biotin is linked to DMR_27660 [ecfT] (relation type not given).

Genes
  DMR_22690: ABC transporter ATP-binding protein [K01996]
  DMR_09060: ABC transporter permease protein [K01998]
  DMR_05790: ABC transporter substrate binding protein precursor [K01999]
  DMR_09050: ABC transporter substrate binding protein precursor [K01999]
  DMR_12060: ABC transporter substrate binding protein precursor [K01999]
  DMR_38970: putative ABC transporter substrate binding protein precursor [K01999]
  cbiO (DMR_22240): cobalt/nickel transport system ATP-binding protein [K02006]
  cbiM (DMR_22270): cobalt/nickel transport system permease protein [K02007]
  cbiQ (DMR_22250): cobalt/nickel transport system permease protein [K02008]
  DMR_17450: molybdenum ABC transporter ATP-binding protein [K02017; EC 7.3.2.5]
  DMR_19520: putative molybdenum ABC transporter ATP-binding protein [K02017; EC 7.3.2.5]
  modB (DMR_17470): molybdate transport system permease protein [K02018]
  DMR_19540: molybdate transport system permease protein [K02018]
  modA (DMR_17460): molybdenum ABC transporter substrate binding protein precursor [K02020]
  DMR_19530: putative molybdenum ABC transporter substrate binding protein precursor [K02020]
  pstB (DMR_02620): phosphate import ATP-binding protein PstB [K02036; EC 7.3.2.1]
  pstB (DMR_20240): phosphate import ATP-binding protein PstB [K02036; EC 7.3.2.1]
  pstC (DMR_38870): phosphate transport system permease protein [K02037]
  pstA (DMR_38860): phosphate transport system permease protein [K02038]
  DMR_37800: hypothetical protein [K02040]
  DMR_38880: putative phosphate binding protein [K02040]
  DMR_00190: putative ABC transporter ATP-binding protein [K02065]
  DMR_32930: putative ABC transporter ATP-binding protein [K02065]
  ccmA (DMR_22490): heme exporter protein CcmA [K02193; EC 7.6.2.5]
  ccmB (DMR_22480): heme exporter protein B [K02194]
  ccmC (DMR_22470): heme exporter protein C [K02195]
  DMR_12940: vitamin B12/bleomycin/antimicrobial peptide transport system ATP-binding/permease protein [K02471]
  DMR_12520: tungstate transport system permease protein [K05773]
  DMR_26890: molybdate transport system ATP-binding protein [K05776]
  DMR_12530: ABC transporter ATP-binding protein [K06857; EC 7.3.2.6]
  DMR_22980: phospholipid transport system substrate-binding protein [K07323]
  DMR_03200: basic membrane protein A and related proteins [K07335]
  DMR_26200: homopolymeric O-antigen transport system permease protein [K09690]
  DMR_26190: putative ABC transporter ATP-binding protein [K09691; EC 7.5.2.14]
  DMR_43800: lipooligosaccharide transport system permease protein [K09694]
  DMR_43790: lipooligosaccharide transport system ATP-binding protein [K09695]
  lolC (DMR_38520): lipoprotein-releasing system permease protein [K09808]
  lolD (DMR_38530): lipoprotein-releasing system ATP-binding protein [K09810; EC 7.6.2.-]
  DMR_00740: cell division transport system permease protein [K09811]
  DMR_00750: cell division transport system ATP-binding protein [K09812]
  DMR_26850: zinc transport system substrate-binding protein [K09815]
  DMR_26820: zinc transport system permease protein [K09816]
  DMR_26830: ABC transporter ATP-binding protein [K09817; EC 7.2.2.20]
  DMR_41560: ribose transport system substrate-binding protein [K10439]
  nikE (DMR_12000): nickel ABC transporter ATP-binding protein [K10824; EC 7.2.2.11]
  DMR_02120: ATP-binding cassette, subfamily B, bacterial HlyB/CyaB [K11004]
  DMR_32280: putative ABC transporter [K11085; EC 7.5.2.6]
  nikA (DMR_12040): nickel transport system substrate-binding protein [K15584]
  nikC (DMR_12020): nickel transport system permease protein [K15586]
  nikD (DMR_12010): nickel ABC transporter ATP-binding protein [K15587; EC 7.2.2.11]
  DMR_27660: energy-coupling factor transport system permease protein [K16785]
  DMR_03180: general nucleoside transport system permease protein [K23535]
  DMR_03170: general nucleoside transport system permease protein [K23536]
  DMR_03190: general nucleoside transport system ATP-binding protein [K23537]
